A KEGG organism pathway
Organism: Pectobacterium aquaticum (Prokaryotes > Bacteria > Enterobacteria > Pectobacterium)
Projected from a reference pathway through KEGG orthologs, so not all of it need apply to this organism.

[Reaction sequence 1]
1) D-Glucose 1-phosphate => dTDP-glucose. dTTP + D-Glucose 1-phosphate <=> Diphosphate + dTDP-glucose (R02328, EC 2.7.7.24). Catalysed by glucose-1-phosphate thymidylyltransferase: rfbA (DMB82_0013760).
2) dTDP-glucose => dTDP-4-oxo-6-deoxy-D-glucose. dTDP-glucose <=> dTDP-4-oxo-6-deoxy-D-glucose + H2O (R06513, EC 4.2.1.46). Catalysed by dTDP-glucose 4,6-dehydratase: rffG (DMB82_0019230).
3) dTDP-4-oxo-6-deoxy-D-glucose <=> dTDP-4-dehydro-beta-L-rhamnose (R06514, EC 5.1.3.13). Catalysed by dTDP-4-dehydrorhamnose 3,5-epimerase: rfbC (DMB82_0013765).
4) dTDP-4-dehydro-beta-L-rhamnose => dTDP-L-rhamnose. dTDP-L-rhamnose + NADP+ <=> dTDP-4-dehydro-beta-L-rhamnose + NADPH + H+ (R02777, EC 1.1.1.133). Catalysed by dTDP-4-dehydrorhamnose reductase: rfbD (DMB82_0013770).

[Further reactions]
  dTDP-6-deoxy-beta-L-talose <=> dTDP-L-rhamnose (R10279, EC 5.1.3.25). Catalysed by dTDP-L-rhamnose 4-epimerase: DMB82_0013865.

The pathway described above: Polyketide sugar unit biosynthesis - Pectobacterium aquaticum
KEGG pathway paqu00523
Class: Metabolism > Metabolism of terpenoids and polyketides

[Modules complete in this genome]
  dTDP-L-Rha biosynthesis, Glc-1P => dTDP-L-Rha (M00793)
